AGORA2 Clostridium stercorarium subsp thermolacticum DSM 2910: genome-scale metabolic model of Clostridium stercorarium subsp thermolacticum DSM 2910 (version 2.01)
AGORA2 reconstructs the metabolism of human-associated microbes: drafts from KBase/ModelSEED refined with the DEMETER pipeline (Heinken et al. 2023, PMID 36658342).

The model has 1030 reactions, 947 metabolites and 592 genes. Metabolites by compartment: cytosol 828, extracellular space 119.

Subsystems (reactions, genes):
- Glycerophospholipid metabolism: 144, 14
- Exchange/demand reaction: 128, 110
- Transport, extracellular: 121, 90
- Fatty acid synthesis: 101, 12
- Cell wall biosynthesis: 44, 15
- Nucleotide interconversion: 39, 24
- Glycolysis/gluconeogenesis: 28, 24
- Folate metabolism: 21, 14
- Pentose phosphate pathway: 21, 21
- Valine, leucine, and isoleucine metabolism: 19, 9
- Peptide metabolism: 18, 2
- Methionine and cysteine metabolism: 17, 15
- Arginine and proline metabolism: 16, 16
- Pyruvate metabolism: 16, 16
- NAD metabolism: 15, 9
- Fructose and mannose metabolism: 15, 15
- Citric acid cycle: 13, 10
- Ubiquinone and other terpenoid-quinone biosynthesis: 13, 0
- Glycine, serine, alanine, and threonine metabolism: 12, 13
- Aminosugar metabolism: 11, 17
- Purine synthesis: 11, 10
- Pyrimidine synthesis: 11, 15
- Histidine metabolism: 11, 14
- Terpenoid backbone biosynthesis: 11, 9
- Pentose and glucuronate interconversions: 10, 10
- Phenylalanine metabolism: 10, 11
- Reactions with no subsystem: 9, 2
- Purine catabolism: 8, 5
- Thiamine metabolism: 8, 9
- Starch and sucrose metabolism: 8, 9
- Tryptophan metabolism: 8, 7
- Vitamin B12 metabolism: 7, 2
- CoA synthesis: 7, 6
- Alanine and aspartate metabolism: 7, 8
- Plant polysaccharide degradation: 7, 4
- Pyrimidine catabolism: 7, 4
- Lysine metabolism: 6, 7
- Galactose metabolism: 6, 14
- Glutamate metabolism: 6, 9
- Urea cycle: 5, 6
- Vitamin B6 metabolism: 4, 3
- Nucleotide salvage pathway: 4, 3
- Cholesterol metabolism: 4, 4
- Glyoxylate and dicarboxylate metabolism: 4, 5
- Unassigned: 4, 5
- Propanoate metabolism: 3, 7
- Beta-alanine metabolism: 3, 1
- Biotin metabolism: 3, 2
- Vitamin B2 metabolism: 3, 3
- Tyrosine metabolism: 3, 5
- Fatty acid oxidation: 2, 3
- Glutathione metabolism: 2, 2
- Sulfur metabolism: 2, 4
- ROS detoxification: 2, 2
- Aminobenzoate degradation: 1, 1
- Butanoate metabolism: 1, 3
- Heme synthesis: 1, 1
- Lipopolysaccharide biosynthesis: 1, 1
- tRNA Charging: 1, 1
- Tetrahydrobiopterin metabolism: 1, 1
- Miscellaneous: 1, 0
- Squalene and cholesterol synthesis: 1, 0
- Nitrogen metabolism: 1, 2
- Naphthalene degradation: 1, 2
- Oxidative phosphorylation: 1, 1
- Biosynthesis of siderophore group nonribosomal peptides: 1, 2